Chlorella Ohadii GEM (fayazsoleymani/c_ohadii_GEM): sucrose degradation II (sucrose synthase)
Organism: Chlorella ohadii
4 reactions and 10 genes.

1. phlorisovalerophenone prenyltransferase;phlorisovalerophenone dimethylallyltransferase (RXN-7811), EC 2.5.1.136
   phlorisovalerophenone + prenyl diphosphate → 4-prenylphlorisovalerophenone + H+ + diphosphate  (chloroplast)
   Genes: KAI7839417.1

2. reticuline oxidase;(S)-reticuline oxidase (RETICULINE-OXIDASE-RXN), EC 1.21.3.3
   oxygen + (S)-reticuline → hydrogen peroxide + (S)-scoulerine + H+  (cytoplasm)
   Genes: KAI7835327.1

3. tRXN_PHOSPHORYL-ETHANOLAMINE_cy_mi
   O-phosphoethanolamine [cytoplasm] → O-phosphoethanolamine [mitochondrion]

4. Tetradecanoyl-[acyl-carrier protein]:malonyl-[acyl-carrier-protein] C-acyltransferase (decarboxylating) (R04968)
   Malonyl-[acyl-carrier protein] + Myristoyl-ACP → Acyl-carrier protein + CO2 + 3-oxohexadecanoyl-acp  (cytoplasm)
   Genes: KAI7840743.1 or (KAI7835373.1 and KAI7839836.1 and KAI7841988.1) or KAI7838733.1 or KAI7840744.1 or KAI7836640.1 or KAI7844434.1 Closed in the default model.